A KEGG organism pathway
Organism: Aeromonas mytilicola subsp. aquatica (Prokaryotes > Bacteria > other Gammaproteobacteria > Aeromonas)
Genes are placed on KEGG's reference pathway by orthology. The organism may not use every step.
Only part of this genome's gene assignments is listed here.

Reactions
* Succinate + Quinone => Fumarate + Hydroquinone. Quinone + Succinate <=> Hydroquinone + Fumarate (R02164, EC 1.3.5.1). Catalysed by succinate dehydrogenase flavoprotein subunit: sdhA (ACFWHB_12525); succinate dehydrogenase membrane anchor subunit: sdhD (ACFWHB_12530); succinate dehydrogenase flavoprotein subunit: frdA (ACFWHB_15890); succinate dehydrogenase subunit D: frdD (ACFWHB_15905).
* Ubiquinone + NADH + H+ => Ubiquinol + NAD+. Ubiquinone + NADH + H+ + 4 H+ <=> Ubiquinol + NAD+ + 4 H+ (R11945, EC 7.1.1.2). Catalysed by NADH-quinone oxidoreductase subunit A: ACFWHB_09325; NADH-quinone oxidoreductase subunit E: nuoE (ACFWHB_09310); NADH-quinone oxidoreductase subunit F: nuoF (ACFWHB_09305); NADH-quinone oxidoreductase subunit H: nuoH (ACFWHB_09295); NADH-quinone oxidoreductase subunit I: nuoI (ACFWHB_09290); NADH-quinone oxidoreductase subunit J: nuoJ (ACFWHB_09285); NADH-quinone oxidoreductase subunit K: nuoK (ACFWHB_09280); NADH-quinone oxidoreductase subunit L: nuoL (ACFWHB_09275); NADH-quinone oxidoreductase subunit M: nuoM (ACFWHB_09270); NADH-quinone oxidoreductase subunit N: nuoN (ACFWHB_09265).

Other genes on the map
* ccoN (ACFWHB_10515): cytochrome c oxidase cbb3-type subunit I [K00404; EC 7.1.1.9]
* ccoO (ACFWHB_10510): cytochrome c oxidase cbb3-type subunit II [K00405]
* ccoP (ACFWHB_10500): cytochrome c oxidase cbb3-type subunit III [K00406]
* cydX (ACFWHB_14090): cytochrome bd-I ubiquinol oxidase subunit X [K00424; EC 7.1.1.7]
* cydX (ACFWHB_17810): cytochrome bd-I ubiquinol oxidase subunit X [K00424; EC 7.1.1.7]
* cydB (ACFWHB_14095): cytochrome bd ubiquinol oxidase subunit II [K00426; EC 7.1.1.7]
* cydB (ACFWHB_17815): cytochrome bd ubiquinol oxidase subunit II [K00426; EC 7.1.1.7]
* ppk1 (ACFWHB_07425): polyphosphate kinase [K00937; EC 2.7.4.1]
* ppa (ACFWHB_03800): inorganic pyrophosphatase [K01507; EC 3.6.1.1]
* atpB (ACFWHB_21390): F-type H+-transporting ATPase subunit a [K02108]
* atpE (ACFWHB_21385): F-type H+-transporting ATPase subunit c [K02110]
* atpA (ACFWHB_21370): F-type H+/Na+-transporting ATPase subunit alpha [K02111; EC 7.1.2.2, 7.2.2.1]
* atpD (ACFWHB_21360): F-type H+/Na+-transporting ATPase subunit beta [K02112; EC 7.1.2.2, 7.2.2.1]
* atpH (ACFWHB_21375): F-type H+-transporting ATPase subunit delta [K02113]
* atpG (ACFWHB_21365): F-type H+-transporting ATPase subunit gamma [K02115]
* cyoE (ACFWHB_02790): heme o synthase [K02257; EC 2.5.1.141]
* cyoE (ACFWHB_06845): heme o synthase [K02257; EC 2.5.1.141]
* ctaD (ACFWHB_02755): cytochrome c oxidase subunit I [K02274; EC 7.1.1.9]
* coxB (ACFWHB_02750): cytochrome c oxidase subunit II [K02275; EC 7.1.1.9]
* cyoB (ACFWHB_06830): cytochrome o ubiquinol oxidase subunit I [K02298; EC 7.1.1.3]
* ppk2 (ACFWHB_04840): polyphosphate kinase [K22468; EC 2.7.4.34]
* ppk2 (ACFWHB_13935): polyphosphate kinase [K22468; EC 2.7.4.34]

This pathway is Oxidative phosphorylation - Aeromonas mytilicola subsp. aquatica.
KEGG pathway amyq00190
Class: Metabolism > Energy metabolism

Modules complete in this genome
* Cytochrome c oxidase, cbb3-type (M00156)
* NADH:quinone oxidoreductase, prokaryotes (M00144)
* Succinate dehydrogenase, prokaryotes (M00149)
* Cytochrome c oxidase, prokaryotes (M00155)
* F-type ATPase, prokaryotes and chloroplasts (M00157)
